Aminoacyl-tRNA biosynthesis - Jeotgalibaca porci
KEGG pathway jpo00970
Organism: Jeotgalibaca porci (Prokaryotes > Bacteria > Bacilli > Jeotgalibaca)
Genes are placed on KEGG's reference pathway by orthology. The organism may not use every step.
Class: Genetic Information Processing > Translation

Reactions:
* L-Tyrosine => L-Tyrosyl-tRNA(Tyr). ATP + L-Tyrosine + tRNA(Tyr) <=> AMP + Diphosphate + L-Tyrosyl-tRNA(Tyr) (R02918, EC 6.1.1.1). Catalysed by tyrosyl-tRNA synthetase: G7058_08250.
* L-Alanine => L-Alanyl-tRNA. ATP + L-Alanine + tRNA(Ala) <=> AMP + Diphosphate + L-Alanyl-tRNA (R03038, EC 6.1.1.7). Catalysed by alanyl-tRNA synthetase: alaS (G7058_02465).
* L-Arginine => L-Arginyl-tRNA(Arg). ATP + L-Arginine + tRNA(Arg) <=> AMP + Diphosphate + L-Arginyl-tRNA(Arg) (R03646, EC 6.1.1.19). Catalysed by arginyl-tRNA synthetase: G7058_04575, G7058_08830.
* L-Asparagine => L-Asparaginyl-tRNA(Asn). ATP + L-Asparagine + tRNA(Asn) <=> AMP + Diphosphate + L-Asparaginyl-tRNA(Asn) (R03648, EC 6.1.1.22). Catalysed by asparaginyl-tRNA synthetase: asnS (G7058_11150).
* L-Asparaginyl-tRNA(Asn) => L-Aspartyl-tRNA(Asn). L-Asparaginyl-tRNA(Asn) + L-Glutamate + Orthophosphate + ADP <=> L-Aspartyl-tRNA(Asn) + L-Glutamine + ATP + H2O (R04212, EC 6.3.5.6). Catalysed by aspartyl-tRNA(Asn)/glutamyl-tRNA(Gln) amidotransferase subunit A: gatA (G7058_04640); aspartyl-tRNA(Asn)/glutamyl-tRNA(Gln) amidotransferase subunit B: gatB (G7058_04635); aspartyl-tRNA(Asn)/glutamyl-tRNA(Gln) amidotransferase subunit C: gatC (G7058_04645).
* L-Cysteine => L-Cysteinyl-tRNA(Cys). ATP + L-Cysteine + tRNA(Cys) <=> AMP + Diphosphate + L-Cysteinyl-tRNA(Cys) (R03650, EC 6.1.1.16). Catalysed by cysteinyl-tRNA synthetase: G7058_06485.
* L-Glutamate => L-Glutamyl-tRNA(Gln). ATP + L-Glutamate + tRNA(Gln) <=> AMP + Diphosphate + L-Glutamyl-tRNA(Gln) (R03651, EC 6.1.1.24). Catalysed by nondiscriminating glutamyl-tRNA synthetase: G7058_06480.
* Glutaminyl-tRNA => L-Glutamyl-tRNA(Gln). Glutaminyl-tRNA + L-Glutamate + Orthophosphate + ADP <=> L-Glutamyl-tRNA(Gln) + L-Glutamine + ATP + H2O (R03905, EC 6.3.5.7). Catalysed by aspartyl-tRNA(Asn)/glutamyl-tRNA(Gln) amidotransferase subunit A: gatA; aspartyl-tRNA(Asn)/glutamyl-tRNA(Gln) amidotransferase subunit B: gatB; aspartyl-tRNA(Asn)/glutamyl-tRNA(Gln) amidotransferase subunit C: gatC.
* Glycine => Glycyl-tRNA(Gly). ATP + Glycine + tRNA(Gly) <=> AMP + Diphosphate + Glycyl-tRNA(Gly) (R03654, EC 6.1.1.14). Catalysed by glycyl-tRNA synthetase alpha chain: glyQ (G7058_00485); glycyl-tRNA synthetase beta chain: G7058_00490.
* L-Histidine => L-Histidyl-tRNA(His). ATP + L-Histidine + tRNA(His) <=> AMP + Diphosphate + L-Histidyl-tRNA(His) (R03655, EC 6.1.1.21). Catalysed by histidyl-tRNA synthetase: G7058_00430.
* L-Isoleucine => L-Isoleucyl-tRNA(Ile). ATP + L-Isoleucine + tRNA(Ile) <=> AMP + Diphosphate + L-Isoleucyl-tRNA(Ile) (R03656, EC 6.1.1.5). Catalysed by isoleucyl-tRNA synthetase: ileS (G7058_02710).
* L-Leucine => L-Leucyl-tRNA. ATP + L-Leucine + tRNA(Leu) <=> AMP + Diphosphate + L-Leucyl-tRNA (R03657, EC 6.1.1.4). Catalysed by leucyl-tRNA synthetase: G7058_01160.
* L-Lysine => L-Lysyl-tRNA. ATP + L-Lysine + tRNA(Lys) <=> AMP + Diphosphate + L-Lysyl-tRNA (R03658, EC 6.1.1.6). Catalysed by lysyl-tRNA synthetase, class II: lysS (G7058_08435).
* L-Methionine => L-Methionyl-tRNA. ATP + L-Methionine + tRNA(Met) <=> AMP + Diphosphate + L-Methionyl-tRNA (R03659, EC 6.1.1.10). Catalysed by methionyl-tRNA synthetase: metG (G7058_08265).
* L-Methionyl-tRNA + 10-Formyltetrahydrofolate <=> Tetrahydrofolate + N-Formylmethionyl-tRNA (R03940, EC 2.1.2.9). Catalysed by methionyl-tRNA formyltransferase: G7058_02150.
* L-Phenylalanine => L-Phenylalanyl-tRNA(Phe). ATP + L-Phenylalanine + tRNA(Phe) <=> AMP + Diphosphate + L-Phenylalanyl-tRNA(Phe) (R03660, EC 6.1.1.20). Catalysed by phenylalanyl-tRNA synthetase alpha chain: pheS (G7058_11300); phenylalanyl-tRNA synthetase beta chain: G7058_11305.
* L-Proline => L-Prolyl-tRNA(Pro). ATP + L-Proline + tRNA(Pro) <=> AMP + Diphosphate + L-Prolyl-tRNA(Pro) (R03661, EC 6.1.1.15). Catalysed by prolyl-tRNA synthetase: G7058_05055.
* L-Serine => L-Seryl-tRNA(Ser). ATP + L-Serine + tRNA(Ser) <=> AMP + Diphosphate + L-Seryl-tRNA(Ser) (R03662, EC 6.1.1.11). Catalysed by seryl-tRNA synthetase: serS (G7058_05575).
* L-Threonine => L-Threonyl-tRNA(Thr). ATP + L-Threonine + tRNA(Thr) <=> AMP + Diphosphate + L-Threonyl-tRNA(Thr) (R03663, EC 6.1.1.3). Catalysed by threonyl-tRNA synthetase: thrS (G7058_03035).
* L-Tryptophan => L-Tryptophanyl-tRNA(Trp). ATP + L-Tryptophan + tRNA(Trp) <=> AMP + Diphosphate + L-Tryptophanyl-tRNA(Trp) (R03664, EC 6.1.1.2). Catalysed by tryptophanyl-tRNA synthetase: trpS (G7058_02985).
* L-Valine => L-Valyl-tRNA(Val). ATP + L-Valine + tRNA(Val) <=> AMP + Diphosphate + L-Valyl-tRNA(Val) (R03665, EC 6.1.1.9). Catalysed by valyl-tRNA synthetase: G7058_02625.
* L-Aspartate => L-Aspartyl-tRNA(Asp). tRNA(Asp) + L-Aspartate + ATP <=> L-Aspartyl-tRNA(Asp) + Diphosphate + AMP (R05577, EC 6.1.1.12). Catalysed by aspartyl-tRNA synthetase: aspS (G7058_00435).
* L-Glutamate => L-Glutamyl-tRNA(Glu). tRNA(Glu) + L-Glutamate + ATP <=> L-Glutamyl-tRNA(Glu) + Diphosphate + AMP (R05578, EC 6.1.1.24). Catalysed by nondiscriminating glutamyl-tRNA synthetase: G7058_06480.
* L-Serine => L-Seryl-tRNA(Sec). ATP + L-Serine + tRNA(Sec) <=> AMP + Diphosphate + L-Seryl-tRNA(Sec) (R08218, EC 6.1.1.11). Catalysed by seryl-tRNA synthetase: serS.

Other genes on the map:
* G7058_05510: tRNA-Ala [K14218]
* G7058_05555: tRNA-Ala [K14218]
* G7058_01245: tRNA-Ala [K14218]
* G7058_03930: tRNA-Ala [K14218]
* G7058_06180: tRNA-Arg [K14219]
* G7058_06640: tRNA-Arg [K14219]
* G7058_11525: tRNA-Arg [K14219]
* G7058_01845: tRNA-Arg [K14219]
* G7058_01255: tRNA-Arg [K14219]
* G7058_09050: tRNA-Arg [K14219]
* G7058_03300: tRNA-Asn [K14220]
* G7058_05540: tRNA-Asn [K14220]
* G7058_03280: tRNA-Asp [K14221]
* G7058_06220: tRNA-Asp [K14221]
* G7058_06245: tRNA-Asp [K14221]
* G7058_01195: tRNA-Asp [K14221]
* G7058_06275: tRNA-Cys [K14222]
* G7058_05350: tRNA-Gln [K14223]
* G7058_06270: tRNA-Gln [K14223]
* G7058_03255: tRNA-Gln [K14223]
* G7058_01210: tRNA-Glu [K14224]
* G7058_03290: tRNA-Glu [K14224]
* G7058_06205: tRNA-Glu [K14224]
* G7058_06235: tRNA-Glu [K14224]
* G7058_01225: tRNA-Gly [K14225]
* G7058_06635: tRNA-Gly [K14225]
* G7058_06170: tRNA-Gly [K14225]
* G7058_06225: tRNA-Gly [K14225]
* G7058_01260: tRNA-Gly [K14225]
* G7058_01190: tRNA-Gly [K14225]
* G7058_06265: tRNA-His [K14226]
* G7058_03260: tRNA-His [K14226]
* G7058_06230: tRNA-Ile [K14227]
* G7058_05515: tRNA-Ile [K14227]
* G7058_01220: tRNA-Ile [K14227]
* G7058_05560: tRNA-Ile [K14227]
* G7058_06160: tRNA-Leu [K14228]
* G7058_06280: tRNA-Leu [K14228]
* G7058_03250: tRNA-Leu [K14228]
* G7058_01270: tRNA-Leu [K14228]
* G7058_10570: tRNA-Leu [K14228]
* G7058_06175: tRNA-Leu [K14228]
* G7058_06130: tRNA-Lys [K14229]
* G7058_06155: tRNA-Lys [K14229]
* G7058_06625: tRNA-Lys [K14229]
* G7058_01275: tRNA-Lys [K14229]
* G7058_06215: tRNA-Met [K14230]
* G7058_06190: tRNA-Met [K14230]
* G7058_01235: tRNA-Met [K14230]
* G7058_01200: tRNA-Met [K14230]
* G7058_06195: tRNA-Ile [K14230]
* G7058_01240: tRNA-Met [K14230]
* G7058_06250: tRNA-Phe [K14231]
* G7058_03275: tRNA-Phe [K14231]
* G7058_01230: tRNA-Phe [K14231]
* G7058_06645: tRNA-Pro [K14232]
* G7058_06185: tRNA-Pro [K14232]
* G7058_01250: tRNA-Pro [K14232]
* G7058_01205: tRNA-Ser [K14233]
* G7058_06200: tRNA-Ser [K14233]
* G7058_06210: tRNA-Ser [K14233]
* G7058_01215: tRNA-Ser [K14233]
* G7058_03295: tRNA-Ser [K14233]
* G7058_06165: tRNA-Thr [K14234]
* G7058_06630: tRNA-Thr [K14234]
* G7058_01265: tRNA-Thr [K14234]
* G7058_05535: tRNA-Thr [K14234]
* G7058_06260: tRNA-Trp [K14235]
* G7058_03265: tRNA-Trp [K14235]
* G7058_06255: tRNA-Tyr [K14236]
* G7058_03270: tRNA-Tyr [K14236]
* G7058_05355: tRNA-Tyr [K14236]
* G7058_06150: tRNA-Val [K14237]
* G7058_03285: tRNA-Val [K14237]
* G7058_01280: tRNA-Val [K14237]
* G7058_07795: tRNA-Val [K14237]
* G7058_06620: tRNA-Val [K14237]
* G7058_06240: tRNA-Val [K14237]
